Organism: Salarias fasciatus. Proteins placed by automatic annotation (unreviewed entries).

Sub-pathway: UDP-alpha-D-glucuronate from UDP-alpha-D-glucose
Step 1 of 1: UDP-glucose 6-dehydrogenase (EC 1.1.1.22). Genes: ugdh (A0A672JCW5)
  UDP-alpha-D-glucose + 2 NAD(+) + H2O = UDP-alpha-D-glucuronate + 2 NADH + 3 H(+) [RHEA:23596]

Pathway: UDP-alpha-D-glucuronate biosynthesis (nucleotide-sugar biosynthesis) in Salarias fasciatus.
